A KEGG organism pathway
Organism: Wohlfahrtiimonas chitiniclastica (Prokaryotes > Bacteria > other Gammaproteobacteria > Wohlfahrtiimonas)
Genes are placed on KEGG's reference pathway by orthology. The organism may not use every step.

[Interactions and regulation (reference wiring, genes placed by orthology)]
PE074_03130 [luxS] is linked to R-THMF (relation type not given).

[Genes]
PE074_03130: S-ribosylhomocysteine lyase [K07173; EC 4.4.1.21]
hfq (PE074_09785): RNA chaperone Hfq [K03666]
PE074_05310: anthranilate synthase component 1 [K01657; EC 4.1.3.27]
PE074_06245: 3-deoxy-7-phosphoheptulonate synthase class II [K01626; EC 2.5.1.54]
PE074_09520: glutamate decarboxylase [K01580; EC 4.1.1.15]
PE074_00960: amino acid permease [K20265]
PE074_09525: amino acid permease [K20265]
PE074_02290: extracellular solute-binding protein [K02055]
ribD (PE074_04280): bifunctional diaminohydroxyphosphoribosylaminopyrimidine deaminase/5-amino-6-(5-phosphoribosylamino)uracil reductase RibD [K11752; EC 3.5.4.26, 1.1.1.193]
PE074_01345: efflux transporter outer membrane subunit [K18139]
yidC (PE074_09800): membrane protein insertase YidC [K03217]
secE (PE074_01740): preprotein translocase subunit SecE [K03073]
secG (PE074_00595): preprotein translocase subunit SecG [K03075]
secY (PE074_03975): preprotein translocase subunit SecY [K03076]
yajC (PE074_08475): preprotein translocase subunit YajC [K03210]
secA (PE074_04655): preprotein translocase subunit SecA [K03070; EC 7.4.2.8]
ftsY (PE074_00250): signal recognition particle-docking protein FtsY [K03110]
secB (PE074_02190): protein-export chaperone SecB [K03071]
ffh (PE074_02575): signal recognition particle protein [K03106; EC 3.6.5.4]

Name of this pathway: Quorum sensing - Wohlfahrtiimonas chitiniclastica
KEGG pathway wcn02024
Class: Cellular Processes > Cellular community - prokaryotes
